Protein homeostasis > ubiquitin-proteasome system > ubiquitin-fold protein deconjugation > ubiquitin deconjugation > UBP deubiquitinase activities > deubiquitinase (UBP5/8-11)
Gossypium hirsutum, MapMan bin assignment (PLAZA 5.0)

Identifier: 19.2.3.1.1.3
Parent bin: Protein homeostasis > ubiquitin-proteasome system > ubiquitin-fold protein deconjugation > ubiquitin deconjugation > UBP deubiquitinase activities

Genes assigned to this bin (10):
- Gohir.A09G101100
- Gohir.A09G132900
- Gohir.A09G188000
- Gohir.A10G193900
- Gohir.A12G241400
- Gohir.D09G100500
- Gohir.D09G129200
- Gohir.D09G182800
- Gohir.D10G201101
- Gohir.D12G242700
